A KEGG organism pathway
Organism: Manduca sexta (tobacco hornworm) (Eukaryotes > Animals > Insects > Lepidoptera)
Genes are placed on KEGG's reference pathway by orthology. The organism may not use every step.

Reactions:
1-Methylxanthine => 1-Methyluric acid. 1-Methylxanthine + H2O + Oxygen <=> 1-Methyluric acid + Hydrogen peroxide (R07942, EC 1.17.3.2). Catalysed by xanthine dehydrogenase/oxidase: 119191151, 119191222, 115453445, 115453829, 119192447, 115454344, 115451583, 115447203, ry (115440452), Xdh2 (115440464), 115451584, 115453444, 115453828, 119188979, 115454300, 115451585, 115453587, 115452966, 115453584, 115447190, 115451588, 115451586, 119189033, 115447187.
1,3,7-Trimethyluric acid => 3,6,8-Trimethylallantoin. 1,3,7-Trimethyluric acid + Oxygen + 2 H2O <=> 3,6,8-Trimethylallantoin + CO2 + Hydrogen peroxide (R07981, EC 1.7.3.3). Catalysed by urate oxidase: Uro (115456267).
1,7-Dimethylxanthine => 1,7-Dimethyluric acid. 1,7-Dimethylxanthine + Oxygen + H2O <=> 1,7-Dimethyluric acid + Hydrogen peroxide (R07977, EC 1.17.3.2). Catalysed by xanthine dehydrogenase/oxidase: 119191151, 119191222, 115453445, 115453829, 119192447, 115454344, 115451583, 115447203, ry, Xdh2, 115451584, 115453444, 115453828, 119188979, 115454300, 115451585, 115453587, 115452966, 115453584, 115447190, 115451588, 115451586, 119189033, 115447187.
Theobromine => 3,7-Dimethyluric acid. Theobromine + H2O + Oxygen <=> 3,7-Dimethyluric acid + Hydrogen peroxide (R07978, EC 1.17.3.2). Catalysed by xanthine dehydrogenase/oxidase: 119191151, 119191222, 115453445, 115453829, 119192447, 115454344, 115451583, 115447203, ry, Xdh2, 115451584, 115453444, 115453828, 119188979, 115454300, 115451585, 115453587, 115452966, 115453584, 115447190, 115451588, 115451586, 119189033, 115447187.
7-Methylxanthine => 7-Methyluric acid. 7-Methylxanthine + Oxygen + H2O <=> 7-Methyluric acid + Hydrogen peroxide (R07979, EC 1.17.3.2). Catalysed by xanthine dehydrogenase/oxidase: 119191151, 119191222, 115453445, 115453829, 119192447, 115454344, 115451583, 115447203, ry, Xdh2, 115451584, 115453444, 115453828, 119188979, 115454300, 115451585, 115453587, 115452966, 115453584, 115447190, 115451588, 115451586, 119189033, 115447187.

This pathway is Caffeine metabolism - Manduca sexta (tobacco hornworm).
KEGG pathway msex00232
Class: Metabolism > Biosynthesis of other secondary metabolites
